Organism: Actinidia chinensis
Source: MapMan bin assignment (PLAZA 5.0)

Genes assigned to this bin (8):
Actinidia00636, Actinidia06037, Actinidia10227, Actinidia19290, Actinidia19588, Actinidia23374, Actinidia30026, Actinidia31137

MapMan bin: Cell wall organisation > hemicellulose > xyloglucan > biosynthesis > 1,4-beta-glucan synthase (CSLC)
Identifier: 21.2.1.1.1
Parent bin: Cell wall organisation > hemicellulose > xyloglucan > biosynthesis
